Pathway: Exopolysaccharide biosynthesis - Enterobacter hormaechei subsp. hormaechei
KEGG pathway eclz00543
Organism: Enterobacter hormaechei subsp. hormaechei (Prokaryotes > Bacteria > Enterobacteria > Enterobacter)
Derived from the reference map by orthology, which does not show that the pathway is active here.
Class: Metabolism > Glycan biosynthesis and metabolism

Extracellular polysaccharides or exopolysaccharides (EPS) are diverse macromolecules synthesized by microorganisms and secreted into the surrounding environment. Major parts of biofilms for bacterial communities are formed by exopolysaccharides, such as colonic acid, alginate, Psl polysaccharide, poly-N-acetyl-glucosamine and vibrio polysaccharide. Other examples of EPSs include amylovoran and stewartan in plant-pathogenic bacteria, as well as industrially used xanthan.

Genes
- cysE (LI64_00865): serine acetyltransferase [K00640; EC 2.3.1.30]
- LI64_00900: UDP-phosphate N-acetylglucosaminyl 1-phosphate transferase [K02851; EC 2.7.8.33, 2.7.8.35]
- LI64_00935: 4-alpha-L-fucosyltransferase [K12582; EC 2.4.1.325]
- LI64_00945: UDP-N-acetyl-D-mannosaminuronic acid transferase [K02852; EC 2.4.1.180]
- LI64_13915: colanic acid biosynthesis glycosyltransferase WcaL [K16703; EC 2.4.-.-]
- LI64_13920: colanic acid biosynthesis protein [K16710]
- LI64_13930: UDP-glucose lipid carrier transferase [K03606; EC 2.7.8.31]
- LI64_13945: glycosyl transferase [K03208]
- LI64_13965: acyl transferase [K03818; EC 2.3.1.-]
- LI64_13970: colanic acid biosynthesis glycosyl transferase [K13683; EC 2.4.-.-]
- LI64_13980: glycosyl transferase [K13684; EC 2.4.-.-]
- LI64_13985: acyl transferase [K03819; EC 2.3.1.-]
- LI64_13990: glycosyl transferase [K25875]
- LI64_17790: N-glycosyltransferase [K11936; EC 2.4.1.-]
- LI64_17795: ABC transporter substrate-binding protein [K11937]
